XMP biosynthesis via de novo pathway in Chryseobacterium taklimakanense

Class: Purine metabolism. Proteins placed by automatic annotation (unreviewed entries).

Sub-pathway: XMP from IMP
Step 1 of 1: IMP dehydrogenase (EC 1.1.1.205). Genes: guaB (SAMEA4412677_01346, A0A239XD58)
  IMP + NAD(+) + H2O = XMP + NADH + H(+) [RHEA:11708]
